7,8-dihydroneopterin triphosphate biosynthesis in Glycomyces harbinensis

Class: Cofactor biosynthesis. Proteins placed by automatic annotation (unreviewed entries).

Sub-pathway: 7,8-dihydroneopterin triphosphate from GTP
Step 1 of 1: GTP cyclohydrolase I (EC 3.5.4.16). Genes: folE (SAMN05216270_12058, A0A1G7CLV3)
  GTP + H2O = 7,8-dihydroneopterin 3'-triphosphate + formate + H(+) [RHEA:17473]
